Organism: Jeotgalibaca porci. Proteins placed by automatic annotation (unreviewed entries).

Sub-pathway: XMP from xanthine
Step 1 of 1: xanthine phosphoribosyltransferase (EC 2.4.2.22). Genes: xpt (G7058_00870, A0A6G7WES5)
  XMP + diphosphate = xanthine + 5-phospho-alpha-D-ribose 1-diphosphate [RHEA:10800]

Pathway: XMP biosynthesis via salvage pathway (purine metabolism) in Jeotgalibaca porci.
